AMP biosynthesis via de novo pathway in Pannonibacter indicus

Class: Purine metabolism. Proteins placed by automatic annotation (unreviewed entries).

Sub-pathway: AMP from IMP
Step 1 of 2: adenylosuccinate synthase (EC 6.3.4.4). Genes: purA (Ga0061067_11055, A0A0K6I5P7)
  IMP + L-aspartate + GTP = N(6)-(1,2-dicarboxyethyl)-AMP + GDP + phosphate + 2 H(+) [RHEA:15753]
Step 2 of 2: adenylosuccinate lyase (EC 4.3.2.2). Genes: Ga0061067_1014 (A0A0K6HLF4)
  N(6)-(1,2-dicarboxyethyl)-AMP = fumarate + AMP [RHEA:16853]
  (2S)-2-[5-amino-1-(5-phospho-beta-D-ribosyl)imidazole-4-carboxamido]succinate = 5-amino-1-(5-phospho-beta-D-ribosyl)imidazole-4-carboxamide + fumarate [RHEA:23920]
